# Flagellar assembly - Klebsiella africana
KEGG pathway kar02040
Organism: Klebsiella africana (Prokaryotes > Bacteria > Enterobacteria > Klebsiella)
The steps and any description are KEGG's general ones. This genome's genes are matched to them by orthology.
Class: Cellular Processes > Cell motility

[Genes]
* tcyJ (LGL98_08780): cystine ABC transporter substrate-binding protein [K02424]
* rpoD (LGL98_03320): RNA polymerase primary sigma factor [K03086]
* rpoN (LGL98_02580): RNA polymerase sigma-54 factor [K03092]
